Photorespiration

Organism: Avena sativa
Source: Plant Reactome R-ASA-1119312; GO: photorespiration (GO:0009853)

Inferred computationally, by protein orthology, from the curated rice pathway; names of forms and residue numbers follow that pathway's proteins.

Part of: Metabolism and regulation

Steps (the source gives no order; links and order are inferred where one step's product is used by another):

1. glycolate+O2 -> glyoxylate+H2O2
glycolate => glyoxylate
Compartment: peroxisomal matrix
Catalysed by: Homologues of Glycolate oxidase, (S)-2-hydroxy-acid oxidase activity (EC 1.1.3.15)
Where:
  Homologues of Glycolate oxidase = any of AVESA.00001b.r3.2Cg0001373, AVESA.00001b.r3.2Ag0000683, AVESA.00001b.r3.2Dg0003244
Followed by: step 4, step 2

2. serine+glyoxylate -> glycine+hydroxypyruvate
L-Ser + glyoxylate => hydroxypyruvate + Gly
Compartment: peroxisomal matrix
Catalysed by: Homologues of SGAT, L-serine:glyoxylate transaminase activity (EC 2.6.1.45)
Where:
  L-Ser = L-serine
  hydroxypyruvate = 3-hydroxypyruvic acid
  Gly = glycine
  Homologues of SGAT = any of AVESA.00001b.r3.5Cg0000026, AVESA.00001b.r3.7Ag0001513, AVESA.00001b.r3.7Dg0000486
Followed by: step 3

3. hydroxypyruvate+NADH -> glycerate+NAD+
hydroxypyruvate + NADH => glycerate + NAD+
Compartment: peroxisomal matrix
Catalysed by: Homologues of HPR, hydroxypyruvate reductase (NADH) activity (EC 1.1.1.29)
Where:
  glycerate = D-glyceric acid
  Homologues of HPR = any of AVESA.00001b.r3.Ung0000395, AVESA.00001b.r3.Ung0000416, AVESA.00001b.r3.4Cg0001397

4. glyoxylate+glutamate -> glycine+alpha-ketoglutarate
L-Glu + glyoxylate => Gly + 2OG
Compartment: peroxisomal matrix
Catalysed by: Homologues of GGAT, glycine:2-oxoglutarate transaminase activity (EC 2.6.1.4)
Where:
  L-Glu = L-glutamic acid
  2OG = 2-oxoglutarate(2-)
  Homologues of GGAT = any of AVESA.00001b.r3.2Ag0000803, AVESA.00001b.r3.2Cg0001495, AVESA.00001b.r3.2Dg0003357

5. D-ribulose-1,5-bisphosphate+O2 -> 2-phosphoglycolate+3-phosphoglycerate
D-ribulose-1,5-bisphosphate + O2 => 2-phosphoglycolate + 3PG
Compartment: chloroplast
Catalysed by: RuBisCO, ribulose-bisphosphate carboxylase activity (EC 4.1.1.39)
Where:
  D-ribulose-1,5-bisphosphate = D-ribose 1,5-bisphosphate
  2-phosphoglycolate = 2-phosphoglycolic acid
  3PG = 3-phosphonato-D-glycerate(3-)
  RuBisCO = complex of Homologues of rbcS, Homologues of rbcL
  Homologues of rbcS = any of AVESA.00001b.r3.5Ag0002728, AVESA.00001b.r3.6Ag0003047, AVESA.00001b.r3.4Cg0000184, AVESA.00001b.r3.4Cg0000187, AVESA.00001b.r3.4Dg0000134, AVESA.00001b.r3.4Cg0000188, AVESA.00001b.r3.6Ag0003045, AVESA.00001b.r3.5Dg0003141, AVESA.00001b.r3.6Ag0003042, AVESA.00001b.r3.4Dg0000136, AVESA.00001b.r3.5Dg0003120, AVESA.00001b.r3.4Cg0000186, AVESA.00001b.r3.4Cg0000185, AVESA.00001b.r3.6Ag0003043, AVESA.00001b.r3.5Dg0003140, AVESA.00001b.r3.5Dg0003121, AVESA.00001b.r3.4Cg0000190, AVESA.00001b.r3.4Dg0000135, AVESA.00001b.r3.6Ag0003046, AVESA.00001b.r3.5Dg0003122, AVESA.00001b.r3.5Dg0003123, AVESA.00001b.r3.6Ag0003044, AVESA.00001b.r3.5Dg0003126, AVESA.00001b.r3.4Cg0000189, AVESA.00001b.r3.5Dg0003142, AVESA.00001b.r3.5Dg0003125
  Homologues of rbcL = any of rbcL, petA
Followed by: step 6

6. 2-phosphoglycolate+H2O -> glycolate+phosphate
2-phosphoglycolate + H2O => glycolate + phosphate
Compartment: chloroplast
Catalysed by: Homologues of Phosphoglycolate phosphatase, phosphoglycolate phosphatase activity (EC 3.1.3.18)
Where:
  glycolate = glycolic acid
  Homologues of Phosphoglycolate phosphatase = any of AVESA.00001b.r3.5Cg0001708, AVESA.00001b.r3.5Ag0002127, AVESA.00001b.r3.5Dg0001681

7. glycine+5,10-CH2-THF -> serine+THF
Gly + 5,10-methylene-THF => L-Ser + THF
Compartment: mitochondrial matrix
Where:
  5,10-methylene-THF = (6R)-5,10-methylenetetrahydrofolate(2-)
  THF = (6S)-5,6,7,8-tetrahydrofolate(2-)
Followed by: step 8

8. glycine+NAD+THF -> 5,10-ch2-THF+CO2+NH3+NADH
Gly + NAD+ + THF => 5,10-methylene-THF + CO2 + NADH + NH3
Compartment: mitochondrial matrix
Catalysed by: GDC, glycine dehydrogenase (decarboxylating) activity (EC 1.4.4.2)
Where:
  GDC = complex of GDC-H, Homologues of 2-oxoglutarate dehydrogenase, Homologues of GDC-P, Homologues of GDC-T
  GDC-H = any of AVESA.00001b.r3.6Ag0000100, Homologues of GDC-H
  Homologues of GDC-H = any of AVESA.00001b.r3.1Ag0000698, AVESA.00001b.r3.1Dg0000675
  Homologues of 2-oxoglutarate dehydrogenase = any of AVESA.00001b.r3.3Ag0001279, AVESA.00001b.r3.3Dg0000856
  Homologues of GDC-P = any of AVESA.00001b.r3.3Ag0001991, AVESA.00001b.r3.3Dg0001534, AVESA.00001b.r3.3Cg0002231
  Homologues of GDC-T = any of AVESA.00001b.r3.2Ag0002115, AVESA.00001b.r3.2Dg0002044
Followed by: step 7

9. glycerate+ATP -> 3-phosphoglycerate+ADP
glycerate + ATP => ADP + 3PG
Compartment: chloroplast

Genes (53): AVESA.00001b.r3.1Ag0000698, AVESA.00001b.r3.1Dg0000675, AVESA.00001b.r3.2Ag0000683, AVESA.00001b.r3.2Ag0000803, AVESA.00001b.r3.2Ag0002115, AVESA.00001b.r3.2Cg0001373, AVESA.00001b.r3.2Cg0001495, AVESA.00001b.r3.2Dg0002044, AVESA.00001b.r3.2Dg0003244, AVESA.00001b.r3.2Dg0003357, AVESA.00001b.r3.3Ag0001279, AVESA.00001b.r3.3Ag0001991, AVESA.00001b.r3.3Cg0002231, AVESA.00001b.r3.3Dg0000856, AVESA.00001b.r3.3Dg0001534, AVESA.00001b.r3.4Cg0000184, AVESA.00001b.r3.4Cg0000185, AVESA.00001b.r3.4Cg0000186, AVESA.00001b.r3.4Cg0000187, AVESA.00001b.r3.4Cg0000188, AVESA.00001b.r3.4Cg0000189, AVESA.00001b.r3.4Cg0000190, AVESA.00001b.r3.4Cg0001397, AVESA.00001b.r3.4Dg0000134, AVESA.00001b.r3.4Dg0000135, AVESA.00001b.r3.4Dg0000136, AVESA.00001b.r3.5Ag0002127, AVESA.00001b.r3.5Ag0002728, AVESA.00001b.r3.5Cg0000026, AVESA.00001b.r3.5Cg0001708, AVESA.00001b.r3.5Dg0001681, AVESA.00001b.r3.5Dg0003120, AVESA.00001b.r3.5Dg0003121, AVESA.00001b.r3.5Dg0003122, AVESA.00001b.r3.5Dg0003123, AVESA.00001b.r3.5Dg0003125, AVESA.00001b.r3.5Dg0003126, AVESA.00001b.r3.5Dg0003140, AVESA.00001b.r3.5Dg0003141, AVESA.00001b.r3.5Dg0003142, AVESA.00001b.r3.6Ag0000100, AVESA.00001b.r3.6Ag0003042, AVESA.00001b.r3.6Ag0003043, AVESA.00001b.r3.6Ag0003044, AVESA.00001b.r3.6Ag0003045, AVESA.00001b.r3.6Ag0003046, AVESA.00001b.r3.6Ag0003047, AVESA.00001b.r3.7Ag0001513, AVESA.00001b.r3.7Dg0000486, AVESA.00001b.r3.Ung0000395, AVESA.00001b.r3.Ung0000416, petA, rbcL